# Polyamine metabolism > cadaverine biosynthesis

Organism: Oryza sativa ssp. indica
Source: MapMan bin assignment (PLAZA 5.0)

Polyamine metabolism > cadaverine biosynthesis > lysine decarboxylase (1):
- OsR498G0307367000.01

Identifier: 8.3
Parent bin: Polyamine metabolism
Child terms with annotated genes: Polyamine metabolism > cadaverine biosynthesis > lysine decarboxylase (1)
